A KEGG organism pathway
Organism: Lysinibacillus fusiformis (Prokaryotes > Bacteria > Bacilli > Lysinibacillus)
Projected from a reference pathway through KEGG orthologs, so not all of it need apply to this organism.

[Genes]
  HR49_18530: flagellar hook-basal body protein FliE [K02408]
  HR49_18525: flagellar M-ring protein FliF [K02409]
  HR49_18520: flagellar motor switch protein FliG [K02410]
  HR49_18515: flagellar assembly protein [K02411]
  fliI (HR49_18510): ATP synthase [K02412; EC 7.4.2.8]
  fliJ (HR49_18505): flagellar biosynthesis chaperone [K02413]
  HR49_18495: hypothetical protein [K02414]
  fliL (HR49_18470): flagellar basal body-associated protein FliL [K02415]
  HR49_18465: flagellar motor switch protein FliM [K02416]
  HR49_18460: flagellar motor switch protein FliN [K02417]
  HR49_18450: flagellar protein [K02418]
  HR49_18445: flagellar biosynthesis protein flip [K02419]
  HR49_18440: flagellar biosynthesis protein FliQ [K02420]
  HR49_18435: flagellar biosynthesis protein FliR [K02421]
  flhA (HR49_18425): flagellar biosynthesis protein FlhA [K02400]
  HR49_18430: flagellar biosynthesis protein FlhB [K02401]
  HR49_18540: flagellar basal body rod protein FlgB [K02387]
  HR49_18535: flagellar basal body rod protein FlgC [K02388]
  HR49_18490: flagellar basal body rod modification protein FlgD [K02389]
  flgG (HR49_18480): flagellar basal body rod protein FlgG [K02390]
  HR49_20910: flagellar basal body rod protein FlgG [K02391]
  HR49_20905: flagellar hook-basal body protein [K02392]
  flgK (HR49_20355): flagellar hook protein FlgK [K02396]
  HR49_20350: flagellar hook protein FlgL [K02397]
  HR49_20855: flagellin [K02406]
  HR49_20330: flagellin [K02406]
  HR49_20275: flagellar hook protein [K02407]
  HR49_20265: flagellar biosynthesis protein FliS [K02422]
  HR49_20270: flagellar assembly protein FliT [K02423]
  HR49_03760: flagellar motor protein MotA [K02556]
  HR49_03765: flagellar motor protein MotB [K02557]
  HR49_20365: flagellar biosynthesis anti-sigma factor FlgM [K02398]
  HR49_08020: RNA polymerase sigma factor RpoD [K03086]
  HR49_02815: RNA polymerase subunit sigma-54 [K03092]
  HR49_18365: RNA polymerase sigma factor SigD [K02405]

This pathway is Flagellar assembly - Lysinibacillus fusiformis.
KEGG pathway lfu02040
Class: Cellular Processes > Cell motility
